Protein lipoylation via endogenous pathway in Kitasatospora griseola

Class: Protein modification. Proteins placed by automatic annotation (unreviewed entries).

Sub-pathway: protein N(6)-(lipoyl)lysine from octanoyl-[acyl-carrier-protein]
Step 1 of 2: lipoyl(octanoyl) transferase (EC 2.3.1.181). Genes: lipB (TR51_21655, A0A0D0PZ19)
  octanoyl-[ACP] + L-lysyl-[protein] = N(6)-octanoyl-L-lysyl-[protein] + holo-[ACP] + H(+) [RHEA:17665]
Step 2 of 2: lipoyl synthase (EC 2.8.1.8). Genes: lipA (TR51_21660, A0A0D0PHC9)
  [[Fe-S] cluster scaffold protein carrying a second [4Fe-4S](2+) cluster] + N(6)-octanoyl-L-lysyl-[protein] + 2 oxidized [2Fe-2S]-[ferredoxin] + 2 S-adenosyl-L-methionine + 4 H(+) = [[Fe-S] cluster scaffold protein] + N(6)-[(R)-dihydrolipoyl]-L-lysyl-[protein] + 4 Fe(3+) + 2 hydrogen sulfide + 2 5'-deoxyadenosine + 2 L-methionine + 2 reduced [2Fe-2S]-[ferredoxin] [RHEA:16585]
